Organism: Fragaria vesca

Inferred computationally, by protein orthology, from the curated rice pathway; names of forms and residue numbers follow that pathway's proteins.

Steps:

Reaction 1: mannose-6-phosphate->fructose-6-phosphate
Inputs: Man6P
Outputs: Fru(6)P
Takes place in: cytosol
Where:
  Man6P = D-mannopyranose 6-phosphate(2-)
  Fru(6)P = beta-D-fructofuranose 6-phosphate(2-)
Follows, from another pathway: Conversion of G6P to F6P

Name of the pathway: Mannose degradation
Plant Reactome R-FVE-1119595; GO: mannose catabolic process (GO:0019309)

Part of: Carbohydrate metabolism